Organism: Oceanisphaera avium. Proteins placed by automatic annotation (unreviewed entries).

Sub-pathway: thiamine phosphate from 4-amino-2-methyl-5-diphosphomethylpyrimidine and 4-methyl-5-(2-phosphoethyl)-thiazole
Step 1 of 1: thiamine phosphate synthase (EC 2.5.1.3). Genes: thiE (CBP12_10630, A0A1Y0D078)
  2-(2-carboxy-4-methylthiazol-5-yl)ethyl phosphate + 4-amino-2-methyl-5-(diphosphooxymethyl)pyrimidine + 2 H(+) = thiamine phosphate + CO2 + diphosphate [RHEA:47848]
  2-[(2R,5Z)-2-carboxy-4-methylthiazol-5(2H)-ylidene]ethyl phosphate + 4-amino-2-methyl-5-(diphosphooxymethyl)pyrimidine + 2 H(+) = thiamine phosphate + CO2 + diphosphate [RHEA:47844]
  4-methyl-5-(2-phosphooxyethyl)-thiazole + 4-amino-2-methyl-5-(diphosphooxymethyl)pyrimidine + H(+) = thiamine phosphate + diphosphate [RHEA:22328]

Sub-pathway: thiamine diphosphate from thiamine phosphate
Step 1 of 1: thiamine-phosphate kinase (EC 2.7.4.16). Genes: thiL (CBP12_06650, A0A1Y0CX06)
  thiamine phosphate + ATP = thiamine diphosphate + ADP [RHEA:15913]

Not placed at a step:
Member: tRNA uracil 4-sulfurtransferase (EC 2.8.1.4). Genes: thiI (CBP12_06580, A0A1Y0CY76)
  [ThiI sulfur-carrier protein]-S-sulfanyl-L-cysteine + a uridine in tRNA + 2 reduced [2Fe-2S]-[ferredoxin] + ATP + H(+) = [ThiI sulfur-carrier protein]-L-cysteine + a 4-thiouridine in tRNA + 2 oxidized [2Fe-2S]-[ferredoxin] + AMP + diphosphate [RHEA:24176]
  [ThiS sulfur-carrier protein]-C-terminal Gly-Gly-AMP + S-sulfanyl-L-cysteinyl-[cysteine desulfurase] + AH2 = [ThiS sulfur-carrier protein]-C-terminal-Gly-aminoethanethioate + L-cysteinyl-[cysteine desulfurase] + A + AMP + 2 H(+) [RHEA:43340]
Member: phosphomethylpyrimidine synthase (EC 4.1.99.17). Genes: thiC (CBP12_10625, A0A1Y0D0S6)
  5-amino-1-(5-phospho-beta-D-ribosyl)imidazole + S-adenosyl-L-methionine = 4-amino-2-methyl-5-(phosphooxymethyl)pyrimidine + CO + 5'-deoxyadenosine + formate + L-methionine + 3 H(+) [RHEA:24840]
Member: thiazole synthase (EC 2.8.1.10). Genes: thiG (CBP12_10645, A0A1Y0CYY6)
  [ThiS sulfur-carrier protein]-C-terminal-Gly-aminoethanethioate + 2-iminoacetate + 1-deoxy-D-xylulose 5-phosphate = [ThiS sulfur-carrier protein]-C-terminal Gly-Gly + 2-[(2R,5Z)-2-carboxy-4-methylthiazol-5(2H)-ylidene]ethyl phosphate + 2 H2O + H(+) [RHEA:26297]
Member: aminopyrimidine aminohydrolase (EC 3.5.99.2). Genes: CBP12_12700 (A0A1Y0D118)
  4-amino-5-aminomethyl-2-methylpyrimidine + H2O = 4-amino-5-hydroxymethyl-2-methylpyrimidine + NH4(+) [RHEA:31799]
  thiamine + H2O = 5-(2-hydroxyethyl)-4-methylthiazole + 4-amino-5-hydroxymethyl-2-methylpyrimidine + H(+) [RHEA:17509]
Other members. Genes: CBP12_09965 (A0A1Y0CYM5)

Pathway: thiamine diphosphate biosynthesis (cofactor biosynthesis) in Oceanisphaera avium.
